A KEGG organism pathway
Organism: Micromonospora chalcea (Prokaryotes > Bacteria > Actinomycetota > Micromonospora)
The steps and any description are KEGG's general ones. This genome's genes are matched to them by orthology.

Reactions:
* L-Selenocysteine => L-Alanine + Hydrogen selenide. L-Selenocysteine + Reduced acceptor <=> Hydrogen selenide + L-Alanine + Acceptor (R03599, EC 4.4.1.16). Catalysed by cysteine desulfurase / selenocysteine lyase: PVK74_11655.
* Hydrogen selenide => Selenophosphoric acid. ATP + Hydrogen selenide + H2O <=> AMP + Selenophosphoric acid + Orthophosphate (R03595, EC 2.7.9.3). Catalysed by selenide, water dikinase: selD (PVK74_28930).
* L-Seryl-tRNA(Sec) + Selenophosphoric acid => L-Selenocysteinyl-tRNA(Sec). L-Seryl-tRNA(Sec) + Selenophosphoric acid <=> L-Selenocysteinyl-tRNA(Sec) + Orthophosphate (R08219, EC 2.9.1.1). Catalysed by L-seryl-tRNA(Ser) seleniumtransferase: selA (PVK74_06450).
* Selenate => Adenylyl selenate. ATP + Selenate <=> Diphosphate + Adenylyl selenate (R04929, EC 2.7.7.4). Catalysed by sulfate adenylyltransferase subunit 1: PVK74_25040; sulfate adenylyltransferase subunit 2: cysD (PVK74_25035); sulfate adenylyltransferase: cysC (PVK74_17065).
* Se-Methyl-L-selenocysteine => Methaneselenol. Se-Methyl-L-selenocysteine + H2O <=> Pyruvate + Ammonia + Methaneselenol (R09366, EC 4.4.1.1). Catalysed by cystathionine gamma-lyase: PVK74_27895.
* L-Selenocysteine => L-Selenocystathionine. O-Phosphorylhomoserine + L-Selenocysteine <=> L-Selenocystathionine + Orthophosphate (R04944, EC 2.5.1.48). Catalysed by cystathionine gamma-synthase: PVK74_25905.
* L-Selenocystathionine => Selenohomocysteine. L-Selenocystathionine + H2O <=> Selenohomocysteine + Ammonia + Pyruvate (R04941, EC 4.4.1.13). Catalysed by cysteine-S-conjugate beta-lyase: PVK74_05720.
* Selenohomocysteine => L-Selenomethionine. Selenohomocysteine + 5-Methyltetrahydropteroyltri-L-glutamate <=> L-Selenomethionine + Tetrahydropteroyltri-L-glutamate (R09365, EC 2.1.1.13, 2.1.1.14). Catalysed by 5-methyltetrahydrofolate--homocysteine methyltransferase: metH (PVK74_04865); 5-methyltetrahydropteroyltriglutamate--homocysteine methyltransferase: metE (PVK74_10085).
* L-Selenomethionine => Methaneselenol. L-Selenomethionine + H2O <=> Methaneselenol + Ammonia + 2-Oxobutanoate (R04770, EC 4.4.1.1, 4.4.1.11). Catalysed by cystathionine gamma-lyase: PVK74_27895; methionine-gamma-lyase: PVK74_12050.
* L-Selenomethionine => Selenomethionyl-tRNA(Met). ATP + L-Selenomethionine + tRNA(Met) <=> AMP + Diphosphate + Selenomethionyl-tRNA(Met) (R04773, EC 6.1.1.10). Catalysed by methionyl-tRNA synthetase: PVK74_09345, metG (PVK74_24950).
* L-Selenocysteine => L-Selenocystathionine. O-Succinyl-L-homoserine + L-Selenocysteine <=> L-Selenocystathionine + Succinate (R04946, EC 2.5.1.48). Catalysed by cystathionine gamma-synthase: PVK74_25905.
* Selenite => Hydrogen selenide. Hydrogen selenide + 3 NADP+ + 3 H2O <=> Selenite + 3 NADPH + 5 H+ (R03596, EC 1.8.1.9). Catalysed by thioredoxin reductase (NADPH): trxB (PVK74_20985).
* Methylselenic acid => Methaneselenol. 2 NADPH + 2 H+ + Methylselenic acid <=> 2 NADP+ + 2 H2O + Methaneselenol (R09372, EC 1.8.1.9). Catalysed by thioredoxin reductase (NADPH): trxB.

Name of this pathway: Selenocompound metabolism - Micromonospora chalcea
KEGG pathway mchl00450
Class: Metabolism > Metabolism of other amino acids
